CTP biosynthesis via de novo pathway in Sphaerisporangium siamense

Class: Pyrimidine metabolism. Proteins placed by automatic annotation (unreviewed entries).

Sub-pathway: UDP from UMP (UMPK route)
Step 1 of 1: UMP kinase (EC 2.7.4.22). Genes: pyrH (BJ982_007069, A0A7W7DER2)
  UMP + ATP = UDP + ADP [RHEA:24400]

Sub-pathway: CTP from UDP
Step 2 of 2: CTP synthase (glutamine hydrolyzing) (EC 6.3.4.2). Genes: pyrG (BJ982_006208, A0A7W7GDL9)
  UTP + L-glutamine + ATP + H2O = CTP + L-glutamate + ADP + phosphate + 2 H(+) [RHEA:26426]
  UTP + NH4(+) + ATP = CTP + ADP + phosphate + 2 H(+) [RHEA:16597]
  L-glutamine + H2O = L-glutamate + NH4(+) [RHEA:15889]
